# Propanoate metabolism - Bartonella elizabethae
KEGG pathway bez00640
Organism: Bartonella elizabethae (Prokaryotes > Bacteria > Alphaproteobacteria > Bartonella)
The steps and any description are KEGG's general ones. This genome's genes are matched to them by orthology.
Class: Metabolism > Carbohydrate metabolism

Reactions:
* Propanoyl-CoA <=> Propionyladenylate. Propionyladenylate + CoA <=> AMP + Propanoyl-CoA (R00926, EC 6.2.1.1). Catalysed by acetyl-CoA synthetase: acsA (NCTC12898_01480).
* Propionyladenylate <=> Propanoate. ATP + Propanoate <=> Diphosphate + Propionyladenylate (R01354, EC 6.2.1.1). Catalysed by acetyl-CoA synthetase: acsA.
* Enzyme N6-(dihydrolipoyl)lysine => Enzyme N6-(lipoyl)lysine. Enzyme N6-(dihydrolipoyl)lysine + NAD+ <=> Enzyme N6-(lipoyl)lysine + NADH + H+ (R07618, EC 1.8.1.4). Catalysed by dihydrolipoyl dehydrogenase: lpd (NCTC12898_00514), lpd3 (NCTC12898_01601).
* Acetyl-CoA => Malonyl-CoA. ATP + Acetyl-CoA + HCO3- <=> ADP + Orthophosphate + Malonyl-CoA (R00742, EC 6.4.1.2). Catalysed by acetyl-CoA carboxylase, biotin carboxylase subunit: accC (NCTC12898_00672); acetyl-CoA carboxylase carboxyl transferase subunit alpha: accA (NCTC12898_01584); acetyl-CoA carboxylase carboxyl transferase subunit beta: accD (NCTC12898_01652); acetyl-CoA carboxylase biotin carboxyl carrier protein: accB (NCTC12898_00673).
* Succinate <=> Succinyl-CoA. ATP + Succinate + CoA <=> ADP + Orthophosphate + Succinyl-CoA (R00405, EC 6.2.1.5). Catalysed by succinyl-CoA synthetase alpha subunit: sucD (NCTC12898_01604); succinyl-CoA synthetase beta subunit: sucC (NCTC12898_01605).
